Phosphatidylglycerol biosynthesis in Desulfocucumis palustris

Class: Phospholipid metabolism. Proteins placed by automatic annotation (unreviewed entries).

Sub-pathway: phosphatidylglycerol from CDP-diacylglycerol
Step 1 of 2: CDP-diacylglycerol--glycerol-3-phosphate 1-phosphatidyltransferase (EC 2.7.8.5). Genes: DCCM_0886 (A0A2L2X9H5)
  a CDP-1,2-diacyl-sn-glycerol + sn-glycerol 3-phosphate = a 1,2-diacyl-sn-glycero-3-phospho-(1'-sn-glycero-3'-phosphate) + CMP + H(+) [RHEA:12593]
